Lipoprotein biosynthesis (signal peptide cleavage) in Tengunoibacter tsumagoiensis

Class: Protein modification. Proteins placed by automatic annotation (unreviewed entries).

Other members. Genes: lspA (KTT_27980, A0A402A1L5)
